# FoxO signaling pathway - Microcaecilia unicolor
KEGG pathway muo04068
Organism: Microcaecilia unicolor (Eukaryotes > Animals > Amphibians > Gymnophiona)
Projected from a reference pathway through KEGG orthologs, so not all of it need apply to this organism.
Class: Environmental Information Processing > Signal transduction

The forkhead box O (FOXO) family of transcription factors regulates the expression of genes in cellular physiological events including apoptosis, cell-cycle control, glucose metabolism, oxidative stress resistance, and longevity. A central regulatory mechanism of FOXO proteins is phosphorylation by the serine-threonine kinase Akt/protein kinase B (Akt/PKB), downstream of phosphatidylinositol 3-kinase (PI3K), in response to insulin or several growth factors. Phosphorylation at three conserved residues results in the export of FOXO proteins from the nucleus to the cytoplasm, thereby decreasing expression of FOXO target genes. In contrast, the stress-activated c-Jun N-terminal kinase (JNK) and the energy sensing AMP-activated protein kinase (AMPK), upon oxidative and nutrient stress stimuli phosphorylate and activate FoxOs. Aside from PKB, JNK and AMPK, FOXOs are regulated by multiple players through several post-translational modifications, including phosphorylation, but also acetylation, methylation and ubiquitylation.

Interactions and regulation (reference wiring, genes placed by orthology):
- TGFB1/TGFB2/115480969 [TGFB2] activates TGFBR1/TGFBR2/115474871 [TGFBR2].
- TGFBR1/TGFBR2/115474871 [TGFBR2] activates SMAD3.
- ADP activates STK11.
- STK11 activates PRKAA1 group (PRKAA1, PRKAA2, PRKAB2, PRKAB1, PRKAG1, PRKAG2, PRKAG3) and FOXO1 group (FOXO1, FOXO3, FOXO4, FOXO6) by phosphorylation.
- PRKAA1 group activates FOXO1 group by phosphorylation.
- AMP activates STK11.
- SMAD4/115462885 [SMAD4] activates SMAD3.
- MAPK10/MAPK8/MAPK9 activates FOXO1 group by phosphorylation.
- STK4 activates FOXO1 group by phosphorylation.
- NLK/115474059 [NLK] inhibits FOXO1 group by phosphorylation.
- IGF1 activates IGF1R.
- IGF1R activates IRS1/IRS2/115458282 [IRS1].
- IRS1/IRS2/115458282 [IRS1] activates PIK3CA group (PIK3CA, PIK3CB, PIK3CD, PIK3R1, PIK3R3, PIK3R2, 115458021 [PIK3CA_B_D]).
- PIK3CA group activates Phosphatidylinositol-3,4,5-trisphosphate.
- Phosphatidylinositol-3,4,5-trisphosphate activates PDPK1.
- PDPK1 activates CHUK/IKBKB, AKT3/AKT1/AKT2 and SGK1/SGK2/SGK3 by phosphorylation.
- SGK1/SGK2/SGK3 inhibits FOXO1 group by phosphorylation.
- AKT3/AKT1/AKT2 activates CHUK/IKBKB by phosphorylation.
- AKT3/AKT1/AKT2 inhibits FOXO1 group by phosphorylation.
- CHUK/IKBKB inhibits FOXO1 group by phosphorylation.
- CHUK/IKBKB inhibits PTEN.
- PTEN inhibits Phosphatidylinositol-3,4,5-trisphosphate by dephosphorylation.
- INS activates INSR.
- INSR activates IRS1/IRS2/115458282 [IRS1].
- SETD7 inhibits FOXO1 group by methylation.
- L-Glutamate activates GRM1.
- GRM1 binds HOMER2 group (HOMER2, HOMER1, HOMER3, 115480737 [HOMER]) and AGAP2.
- HOMER2 group indirectly activates PIK3CA group.
- AGAP2 indirectly activates PIK3CA group.
- IL6 indirectly activates STAT3.
- STAT3 activates FOXO1 group.
- IL10 indirectly activates STAT3.
- 115474896 [CSNK1E]/115474908 [CSNK1E] activates FOXO1 group by phosphorylation.
- MAPK12 group (MAPK12, MAPK13, MAPK14, 115479166 [P38]) activates FOXO1 group by phosphorylation.
- CDK2 inhibits FOXO1 group by phosphorylation.
- PRMT1 activates FOXO1 group by methylation.
- USP7 inhibits FOXO1 group.
- FOXO1 group induces expression of CCNB1/CCNB2/CCNB3, CCND1/CCND2/115465024 [CCND1], CCNG2, CDKN2D, CDKN1A/115478187 [CDKN1A], CDKN1B, RBL2, PLK1 group (PLK1, PLK2, PLK3, PLK4), GADD45G/GADD45A/GADD45B, FASLG, BCL2L11, TNFSF10, BCL6/115457815 [BCL6], BNIP3/115458945 [BNIP3]/115462541 [BNIP3], ATG12, GABARAPL1 group (GABARAPL1, GABARAP, GABARAPL2, 115458892 [GABARAP]), 115468786 [katE] group (115468786 [katE], 115468787 [katE], 115468788 [katE], 115468789 [katE]), SOD2, ATM, PCK2/PCK1, G6PC3/115481568 [G6PC]/115481674 [G6PC], IL7R, KLF2, S1PR1/S1PR4, RAG1/RAG2, FBXO25/FBXO32 and DEPP1.
- EGF activates EGFR/115479211 [EGFR].
- EGFR/115479211 [EGFR] activates GRB2.
- GRB2 activates SOS1/SOS2.
- SOS1/SOS2 activates HRAS group (HRAS, KRAS, NRAS, 115466597 [KRAS]).
- HRAS group activates BRAF/RAF1/ARAF.
- BRAF/RAF1/ARAF activates MAP2K1/MAP2K2 by phosphorylation.
- MAP2K1/MAP2K2 activates MAPK3/MAPK1 by phosphorylation.
- MAPK3/MAPK1 inhibits FOXO1 group by phosphorylation.

Genes:
- 115458021: phosphatidylinositol 4,5-bisphosphate 3-kinase catalytic subunit alpha isoform-like isoform X1 [K00922; EC 2.7.1.153]
- PIK3CA (115478448): LOW QUALITY PROTEIN: phosphatidylinositol 4,5-bisphosphate 3-kinase catalytic subunit alpha isoform [K00922; EC 2.7.1.153]
- PIK3CB (115479338): phosphatidylinositol 4,5-bisphosphate 3-kinase catalytic subunit beta isoform isoform X1 [K00922; EC 2.7.1.153]
- PIK3CD (115482588): phosphatidylinositol 4,5-bisphosphate 3-kinase catalytic subunit delta isoform [K00922; EC 2.7.1.153]
- 115481568: glucose-6-phosphatase-like [K01084; EC 3.1.3.9]
- G6PC3 (115481655): glucose-6-phosphatase 3 [K01084; EC 3.1.3.9]
- 115481674: glucose-6-phosphatase-like [K01084; EC 3.1.3.9]
- PTEN (115470135): phosphatidylinositol 3,4,5-trisphosphate 3-phosphatase and dual-specificity protein phosphatase PTEN [K01110; EC 3.1.3.16, 3.1.3.48, 3.1.3.67]
- PCK2 (115457598): phosphoenolpyruvate carboxykinase [GTP], mitochondrial [K01596; EC 4.1.1.32]
- PCK1 (115476169): phosphoenolpyruvate carboxykinase, cytosolic [GTP] [K01596; EC 4.1.1.32]
- CDK2 (115465900): LOW QUALITY PROTEIN: cyclin-dependent kinase 2 [K02206; EC 2.7.11.22]
- PIK3R1 (115463034): phosphoinositide-3-kinase regulatory subunit alpha/beta/delta [K02649]
- PIK3R3 (115471738): phosphoinositide-3-kinase regulatory subunit alpha/beta/delta [K02649]
- PIK3R2 (115480521): phosphoinositide-3-kinase regulatory subunit alpha/beta/delta [K02649]
- HRAS (115469027): GTPase HRas [K02833]
- SOS1 (115465440): son of sevenless [K03099]
- SOS2 (115477273): son of sevenless [K03099]
- 115468786: catalase-like isoform X1 [K03781; EC 1.11.1.6]
- 115468787: catalase-like [K03781; EC 1.11.1.6]
- 115468788: catalase-like isoform X1 [K03781; EC 1.11.1.6]
- 115468789: catalase-like [K03781; EC 1.11.1.6]
- SKP2 (115462940): F-box and leucine-rich repeat protein 1 (S-phase kinase-associated protein 2) [K03875]
- S1PR1 (115472945): sphingosine 1-phosphate receptor 1 [K04288]
- S1PR4 (115479533): sphingosine 1-phosphate receptor 4 [K04293]
- EGF (115461197): epidermal growth factor [K04357]
- EGFR (115470537): epidermal growth factor receptor isoform X1 [K04361; EC 2.7.10.1]
- 115479211: epidermal growth factor receptor-like [K04361; EC 2.7.10.1]
- GRB2 (115473373): growth factor receptor-bound protein 2 [K04364]
- BRAF (115478758): serine/threonine-protein kinase B-raf [K04365; EC 2.7.11.1]
- RAF1 (115471604): RAF proto-oncogene serine/threonine-protein kinase isoform X1 [K04366; EC 2.7.11.1]
- MAP2K1 (115459940): LOW QUALITY PROTEIN: dual specificity mitogen-activated protein kinase kinase 1 [K04368; EC 2.7.12.2]
- MAP2K2 (115480590): dual specificity mitogen-activated protein kinase kinase 2 [K04369; EC 2.7.12.2]
- MAPK3 (115474556): mitogen-activated protein kinase 3 [K04371; EC 2.7.11.24]
- MAPK1 (115479404): mitogen-activated protein kinase 1 [K04371; EC 2.7.11.24]
- TGFBR2 (115471929): TGF-beta receptor type-2 [K04388; EC 2.7.11.30]
- 115474871: TGF-beta receptor type-2-like [K04388; EC 2.7.11.30]
- FASLG (115473278): tumor necrosis factor ligand superfamily member 6 [K04389]
- GADD45G (115462332): growth arrest and DNA-damage-inducible protein [K04402]
- GADD45A (115472963): growth arrest and DNA-damage-inducible protein [K04402]
- GADD45B (115480244): growth arrest and DNA-damage-inducible protein [K04402]
- STK4 (115476233): serine/threonine kinase 4 [K04411]
- MAPK10 (115461062): mitogen-activated protein kinase 10 isoform X1 [K04440; EC 2.7.11.24]
- MAPK8 (115470198): mitogen-activated protein kinase 8 isoform X1 [K04440; EC 2.7.11.24]
- MAPK9 (115476478): LOW QUALITY PROTEIN: mitogen-activated protein kinase 9 [K04440; EC 2.7.11.24]
- MAPK12 (115478480): mitogen-activated protein kinase 12 [K04441; EC 2.7.11.24]
- 115479166: mitogen-activated protein kinase 11-like [K04441; EC 2.7.11.24]
- MAPK13 (115481476): mitogen-activated protein kinase 13 isoform X1 [K04441; EC 2.7.11.24]
- MAPK14 (115482156): mitogen-activated protein kinase 14 isoform X1 [K04441; EC 2.7.11.24]
- AKT3 (115465732): RAC-gamma serine/threonine-protein kinase [K04456; EC 2.7.11.1]
- AKT1 (115477264): RAC-alpha serine/threonine-protein kinase [K04456; EC 2.7.11.1]
- AKT2 (115481065): RAC-beta serine/threonine-protein kinase [K04456; EC 2.7.11.1]
- CHUK (115470218): LOW QUALITY PROTEIN: inhibitor of nuclear factor kappa-B kinase subunit alpha [K04467; EC 2.7.11.10]
- 115474059: serine/threonine-protein kinase NLK2-like [K04468; EC 2.7.11.24]
- NLK (115482462): serine/threonine-protein kinase NLK isoform X1 [K04468; EC 2.7.11.24]
- EP300 (115470105): LOW QUALITY PROTEIN: histone acetyltransferase p300 [K04498; EC 2.3.1.48]
- CREBBP (115475663): CREB-binding protein [K04498; EC 2.3.1.48]
- 115462885: mothers against decapentaplegic homolog 4 [K04501]
- SMAD4 (115462887): mothers against decapentaplegic homolog 4 [K04501]
- 115465024: G1/S-specific cyclin-D1 [K04503]
- CCND1 (115468768): G1/S-specific cyclin-D1 [K04503]
- INS (115468009): insulin [K04526]
- INSR (115480111): insulin receptor [K04527; EC 2.7.10.1]
- SOD2 (115466850): LOW QUALITY PROTEIN: superoxide dismutase [Mn], mitochondrial [K04564; EC 1.15.1.1]
- GRM1 (115466646): metabotropic glutamate receptor 1 [K04603]
- TGFBR1 (115474268): TGF-beta receptor type-1 [K04674; EC 2.7.11.30]
- STAT3 (115482291): signal transducer and activator of transcription 3 [K04692]
- TNFSF10 (115478655): tumor necrosis factor ligand superfamily member 10 [K04721]
- ATM (115469594): LOW QUALITY PROTEIN: serine-protein kinase ATM [K04728; EC 2.7.11.1]
- IL7R (115461863): interleukin 7 receptor [K05072]
- IGF1R (115459902): insulin-like growth factor 1 receptor [K05087; EC 2.7.10.1]
- IL6 (115471029): interleukin 6 [K05405]
- IL10 (115482056): interleukin 10 [K05443]
- IGF1 (115477599): insulin-like growth factor 1 [K05459]
- CCNB1 (115463037): G2/mitotic-specific cyclin-B1 [K05868]
- PDPK1 (115475789): 3-phosphoinositide-dependent protein kinase 1 isoform X1 [K06276; EC 2.7.11.1]
- CDKN2D (115466058): cyclin-dependent kinase inhibitor 2D [K06623]
- CDKN1B (115477564): cyclin-dependent kinase inhibitor 1B [K06624]
- 115478187: cyclin-dependent kinase inhibitor 1A [K06625]
- CDKN1A (115481415): cyclin-dependent kinase inhibitor 1A [K06625]
- PLK1 (115476629): serine/threonine-protein kinase PLK1 [K06631; EC 2.7.11.21]
- MDM2 (115478174): E3 ubiquitin-protein ligase Mdm2 isoform X1 [K06643; EC 2.3.2.27]
- IRS2 (115469177): insulin receptor substrate 2 [K07187]
- SLC2A4 (115457634): MFS transporter, SP family, solute carrier family 2 (facilitated glucose transporter), member 4 [K07191]
- PRKAA1 (115462958): 5'-AMP-activated protein kinase catalytic subunit alpha-1 [K07198; EC 2.7.11.31]
- PRKAA2 (115472230): LOW QUALITY PROTEIN: 5'-AMP-activated protein kinase catalytic subunit alpha-2 [K07198; EC 2.7.11.31]
- PRKAB2 (115471698): 5'-AMP-activated protein kinase, regulatory beta subunit [K07199]
- PRKAB1 (115479583): 5'-AMP-activated protein kinase, regulatory beta subunit [K07199]
- PRKAG1 (115465934): 5'-AMP-activated protein kinase, regulatory gamma subunit [K07200]
- PRKAG2 (115466753): 5'-AMP-activated protein kinase, regulatory gamma subunit [K07200]
- PRKAG3 (115474707): 5'-AMP-activated protein kinase, regulatory gamma subunit [K07200]
- FOXO1 (115468600): forkhead box protein O1 [K07201]
- IKBKB (115469431): inhibitor of nuclear factor kappa-B kinase subunit beta isoform X1 [K07209; EC 2.7.11.10]
- STK11 (115480094): LOW QUALITY PROTEIN: serine/threonine-protein kinase STK11 [K07298; EC 2.7.11.1]
- 115466597: GTPase HRas-like [K07827]
- KRAS (115477562): GTPase KRas isoform X1 [K07827]
- NRAS (115481569): GTPase NRas [K07828]
- ATG12 (115466487): ubiquitin-like protein ATG12 [K08336]
- GABARAPL1 (115457775): gamma-aminobutyric acid receptor-associated protein-like 1 [K08341]
- GABARAP (115458372): gamma-aminobutyric acid receptor-associated protein [K08341]
- 115458892: gamma-aminobutyric acid receptor-associated protein-like 2 [K08341]
- GABARAPL2 (115471012): gamma-aminobutyric acid receptor-associated protein-like 2 [K08341]
- ARAF (115463424): serine/threonine-protein kinase A-Raf isoform X1 [K08845; EC 2.7.11.1]
- PLK2 (115463005): serine/threonine-protein kinase PLK2 [K08861; EC 2.7.11.21]
- PLK3 (115472305): serine/threonine-protein kinase PLK3 [K08862; EC 2.7.11.21]
- PLK4 (115461713): serine/threonine-protein kinase PLK4 isoform X1 [K08863; EC 2.7.11.21]
- 115474896: casein kinase I [K08960; EC 2.7.11.1]
- 115474908: casein kinase I [K08960; EC 2.7.11.1]
- FOXG1 (115478104): forkhead box protein G [K09385]
- 115480992: forkhead box protein G [K09385]
- FOXO3 (115467315): LOW QUALITY PROTEIN: forkhead box protein O3 [K09408]
- CCNG2 (115461044): cyclin G2 [K10146]
- CCND2 (115477354): G1/S-specific cyclin-D2 [K10151]
- FBXO25 (115467185): F-box protein 25/32 [K10305]
- FBXO32 (115480267): F-box protein 25/32 [K10305]
- RAG1 (115467957): V(D)J recombination-activating protein 1 [K10628; EC 2.3.2.27]
- RAG2 (115467958): recombination-activating protein 2 [K10988]
- SIRT1 (115470176): NAD-dependent protein deacetylase sirtuin-1 [K11411; EC 2.3.1.286]
- SETD7 (115461695): LOW QUALITY PROTEIN: histone-lysine N-methyltransferase SETD7 [K11431; EC 2.1.1.364]
- PRMT1 (115466627): protein arginine N-methyltransferase 1 isoform X1 [K11434; EC 2.1.1.319]
- USP7 (115476936): ubiquitin carboxyl-terminal hydrolase 7 isoform X1 [K11838; EC 3.4.19.12]
- FOXO4 (115474317): forkhead box protein O4 [K12358]
- SGK1 (115466887): serine/threonine-protein kinase Sgk1 isoform X1 [K13302; EC 2.7.11.1]
- SGK2 (115476167): serine/threonine-protein kinase Sgk2 isoform X1 [K13303; EC 2.7.11.1]
- SGK3 (115478008): serine/threonine-protein kinase Sgk3 [K13304; EC 2.7.11.1]
- TGFB1 (115480705): transforming growth factor beta-1 [K13375]
- TGFB2 (115465504): transforming growth factor beta-2 [K13376]
- 115480969: transforming growth factor beta-2 [K13376]
- HOMER2 (115459820): homer protein homolog 2 isoform X1 [K15010]
- HOMER1 (115463046): homer protein homolog 1 isoform X1 [K15010]
- HOMER3 (115480147): homer protein homolog 3 [K15010]
- 115480737: semaphorin-4E [K15010]
- 115458945: BCL2/adenovirus E1B 19 kDa protein-interacting protein 3-like [K15464]
- 115462541: BCL2/adenovirus E1B 19 kDa protein-interacting protein 3-like [K15464]
- BNIP3 (115470079): BCL2/adenovirus E1B 19 kDa protein-interacting protein 3 [K15464]
- 115457815: B-cell lymphoma 6 protein [K15618]
- BCL6 (115479349): B-cell lymphoma 6 protein [K15618]
- 115458282: insulin receptor substrate 1 [K16172]
- IRS1 (115479023): insulin receptor substrate 1 [K16172]
- RBL2 (115470791): retinoblastoma-like protein 2 [K16332]
- BCL2L11 (115465457): Bcl-2-like protein 11 [K16341]
- KLF2 (115480704): krueppel-like factor 2 [K17845]
- FOXO6 (115480345): forkhead box protein O6 [K17847]
- AGAP2 (115465830): Arf-GAP with GTPase, ANK repeat and PH domain-containing protein 2 [K17848]
- CCNB2 (115458866): G2/mitotic-specific cyclin-B2 [K21770]
- CCNB3 (115474797): G2/mitotic-specific cyclin-B3 [K21771]
- SMAD3 (115459943): mothers against decapentaplegic homolog 3 [K23605]
- DEPP1 (115470210): protein DEPP1 [K27679]
